Organism: Nocardioides luti. Proteins placed by automatic annotation (unreviewed entries).

Sub-pathway: glycine from L-serine
Step 1 of 1: glycine hydroxymethyltransferase (EC 2.1.2.1). Genes: glyA (H5V45_19715, A0A7X0RM96)
  (6R)-5,10-methylene-5,6,7,8-tetrahydrofolate + glycine + H2O = (6S)-5,6,7,8-tetrahydrofolate + L-serine [RHEA:15481]

Pathway: glycine biosynthesis (amino-acid biosynthesis) in Nocardioides luti.
